Fatty acid synthesis in Eubacterium desmolans ATCC 43058
Subsystem of AGORA2 Eubacterium desmolans ATCC 43058, a genome-scale metabolic model of Eubacterium desmolans ATCC 43058, version 2.01. It holds 85 reactions and 9 genes.

reaction | equation | compartment | EC | gene rule | PMID
3OAS100: 3-oxoacyl-[acyl-carrier-protein] synthase (n-C10:0) | H+ + Malonyl-[acyl-carrier protein] + Octanoyl-ACP (n-C8:0ACP) → 3-Oxodecanoyl-[acyl-carrier protein] + acyl carrier protein + CO2 | cytosol | 2.3.1.41 | g.241166.CDS.2792 and g.241166.CDS.2010 | -
3OAR100: 3-oxoacyl-[acyl-carrier-protein] reductase (n-C10:0) | 3-Oxodecanoyl-[acyl-carrier protein] + H+ + NADPH ⇌ (R)-3-Hydroxydecanoyl-[acyl-carrier protein] + NADP+ | cytosol | 1.1.1.100 | g.241166.CDS.349 or g.241166.CDS.1379 or g.241166.CDS.2145 or g.241166.CDS.602 or g.241166.CDS.2585 or g.241166.CDS.2227 | -
AACPS6: acyl-[acyl-carrier-protein] synthetase  (n-C18:0) | acyl carrier protein + ATP + octadecanoate (n-C18:0) → AMP + Octadecanoyl-ACP (n-C18:0ACP) + Diphosphate | cytosol | 6.2.1.20 | - | -
3OAS10M11: 10-methyl-undecanoyl-ACPmalonyl-[acyl-carrier-protein] C-acyltransferase (decarboxylating) | 10-methyl-undecanoyl-ACP + H+ + Malonyl-[acyl-carrier protein] → 12-methyl-3-oxo-tridecanoyl-ACP + acyl carrier protein + CO2 | cytosol | 2.3.1.41 | g.241166.CDS.2010 and g.241166.CDS.2792 | -
3OAR12M13: 12-methyl-3-oxo-tridecanoyl-ACPNADP+ oxidoreductase | 12-methyl-3-oxo-tridecanoyl-ACP + H+ + NADPH ⇌ 12-methyl-3-hydroxy-tridecanoyl-ACP + NADP+ | cytosol | 1.1.1.100 | g.241166.CDS.602 or g.241166.CDS.2227 or g.241166.CDS.2585 or g.241166.CDS.349 or g.241166.CDS.2145 or g.241166.CDS.1379 | -
3OAS120: 3-oxoacyl-[acyl-carrier-protein] synthase (n-C12:0) | Decanoyl-ACP (n-C10:0ACP) + H+ + Malonyl-[acyl-carrier protein] → 3-Oxododecanoyl-[acyl-carrier protein] + acyl carrier protein + CO2 | cytosol | 2.3.1.41 | g.241166.CDS.2010 and g.241166.CDS.2792 | -
3OAR120: 3-oxoacyl-[acyl-carrier-protein] reductase (n-C12:0) | 3-Oxododecanoyl-[acyl-carrier protein] + H+ + NADPH ⇌ (R)-3-Hydroxydodecanoyl-[acyl-carrier protein] + NADP+ | cytosol | 1.1.1.100 | g.241166.CDS.349 or g.241166.CDS.2145 or g.241166.CDS.1379 or g.241166.CDS.602 or g.241166.CDS.2585 or g.241166.CDS.2227 | -
3OAS121: 3-oxoacyl-[acyl-carrier-protein] synthase (n-C12:1) | cis-dec-3-enoyl-[acyl-carrier protein] (n-C10:1) + H+ + Malonyl-[acyl-carrier protein] → 3-oxo-cis-dodec-5-enoyl-[acyl-carrier protein] + acyl carrier protein + CO2 | cytosol | 2.3.1.41 | - | -
3OAS12M13: 12-methyl-tridecanoyl-ACPmalonyl-[acyl-carrier-protein] C-acyltransferase (decarboxylating) | 12-methyl-tridecanoyl-ACP + H+ + Malonyl-[acyl-carrier protein] → 14-methyl-3-oxo-pentadecanoyl-ACP + acyl carrier protein + CO2 | cytosol | 2.3.1.41 | g.241166.CDS.2792 and g.241166.CDS.2010 | -
3OAR14M15: 14-methyl-3-oxo-pentadecanoyl-ACPNADP+ oxidoreductase | 14-methyl-3-oxo-pentadecanoyl-ACP + H+ + NADPH ⇌ 14-methyl-3-hydroxy-pentadecanoyl-ACP + NADP+ | cytosol | 1.1.1.100 | g.241166.CDS.2227 or g.241166.CDS.2585 or g.241166.CDS.602 or g.241166.CDS.2145 or g.241166.CDS.1379 or g.241166.CDS.349 | -
3OAS140: 3-oxoacyl-[acyl-carrier-protein] synthase (n-C14:0) | Dodecanoyl-ACP (n-C12:0ACP) + H+ + Malonyl-[acyl-carrier protein] → 3-Oxotetradecanoyl-[acyl-carrier protein] + acyl carrier protein + CO2 | cytosol | 2.3.1.41 | g.241166.CDS.2792 and g.241166.CDS.2010 | -
3OAR140: 3-oxoacyl-[acyl-carrier-protein] reductase (n-C14:0) | 3-Oxotetradecanoyl-[acyl-carrier protein] + H+ + NADPH ⇌ (R)-3-Hydroxytetradecanoyl-[acyl-carrier protein] + NADP+ | cytosol | 1.1.1.100 | g.241166.CDS.2145 or g.241166.CDS.1379 or g.241166.CDS.349 or g.241166.CDS.2585 or g.241166.CDS.2227 or g.241166.CDS.602 | -
3OAS160: 3-oxoacyl-[acyl-carrier-protein] synthase (n-C16:0) | H+ + Malonyl-[acyl-carrier protein] + Myristoyl-ACP (n-C14:0ACP) → 3-Oxohexadecanoyl-[acyl-carrier protein] + acyl carrier protein + CO2 | cytosol | 2.3.1.41 | g.241166.CDS.2792 and g.241166.CDS.2010 | -
3OAR160: 3-oxoacyl-[acyl-carrier-protein] reductase (n-C16:0) | 3-Oxohexadecanoyl-[acyl-carrier protein] + H+ + NADPH ⇌ R-3-hydroxypalmitoyl-[acyl-carrier protein] + NADP+ | cytosol | 1.1.1.100 | g.241166.CDS.349 or g.241166.CDS.2145 or g.241166.CDS.1379 or g.241166.CDS.602 or g.241166.CDS.2227 or g.241166.CDS.2585 | -
3OAS161: 3-oxoacyl-[acyl-carrier-protein] synthase (n-C16:1) | H+ + Malonyl-[acyl-carrier protein] + cis-tetradec-7-enoyl-[acyl-carrier protein] (n-C14:1) → 3-oxo-cis-palm-9-eoyl-[acyl-carrier protein] + acyl carrier protein + CO2 | cytosol | 2.3.1.41 | - | -
3OAS180: 3-oxoacyl-[acyl-carrier-protein] synthase (n-C18:0) | H+ + Malonyl-[acyl-carrier protein] + Palmitoyl-ACP (n-C16:0ACP) → 3-Oxooctadecanoyl-[acyl-carrier protein] + acyl carrier protein + CO2 | cytosol | 2.3.1.41 | g.241166.CDS.2010 and g.241166.CDS.2792 | -
3OAR180: 3-oxoacyl-[acyl-carrier-protein] reductase (n-C18:0) | 3-Oxooctadecanoyl-[acyl-carrier protein] + H+ + NADPH ⇌ (R)-3-Hydroxyoctadecanoyl-[acyl-carrier protein] + NADP+ | cytosol | 1.1.1.100 | g.241166.CDS.602 or g.241166.CDS.2227 or g.241166.CDS.2585 or g.241166.CDS.349 or g.241166.CDS.1379 or g.241166.CDS.2145 | -
3OAS181: 3-oxoacyl-[acyl-carrier-protein] synthase (n-C18:1) | H+ + cis-hexadec-9-enoyl-[acyl-carrier protein] (n-C16:1) + Malonyl-[acyl-carrier protein] → 3-oxo-cis-vacc-11-enoyl-[acyl-carrier protein] + acyl carrier protein + CO2 | cytosol | 2.3.1.41 | - | -
3OAS2M3: 2-methylpropionyl-ACPmalonyl-[acyl-carrier-protein] C-acyltransferase (decarboxylating) | 2-methylpropionyl-ACP,isobutyryl-ACP + H+ + Malonyl-[acyl-carrier protein] → 4-methyl-3-oxo-pentanoyl-ACP + acyl carrier protein + CO2 | cytosol | 2.3.1.41 | g.241166.CDS.2010 and g.241166.CDS.2792 | -
3OAR4M5: 4-methyl-3-oxo-pentanoyl-ACPNADP+ oxidoreductase | 4-methyl-3-oxo-pentanoyl-ACP + H+ + NADPH ⇌ 4-methyl-3-hydroxy-pentanoyl-ACP + NADP+ | cytosol | 1.1.1.100 | g.241166.CDS.2145 or g.241166.CDS.1379 or g.241166.CDS.349 or g.241166.CDS.2585 or g.241166.CDS.2227 or g.241166.CDS.602 | -
3OAS3M4: 3-methylbutanoyl-ACPmalonyl-[acyl-carrier-protein] C-acyltransferase (decarboxylating) | 3-methylbutanoyl-ACP,isovaleryl-ACP + H+ + Malonyl-[acyl-carrier protein] → 5-methyl-3-oxo-hexanoyl-ACP + acyl carrier protein + CO2 | cytosol | 2.3.1.41 | g.241166.CDS.2792 and g.241166.CDS.2010 | -
3OAR5M6: 5-methyl-3-oxo-hexanoyl-ACPNADP+ oxidoreductase | 5-methyl-3-oxo-hexanoyl-ACP + H+ + NADPH ⇌ 5-methyl-3-hydroxy-hexanoyl-ACP + NADP+ | cytosol | 1.1.1.100 | g.241166.CDS.349 or g.241166.CDS.2145 or g.241166.CDS.1379 or g.241166.CDS.602 or g.241166.CDS.2585 or g.241166.CDS.2227 | -
3HAD5M6: 5-methyl-3-hydroxy-hexanoyl-ACP hydro-lyase | 5-methyl-3-hydroxy-hexanoyl-ACP → 5-methyl-trans-hex-2-enoyl-ACP + H2O | cytosol | 4.2.1.59 | - | -
EAR5M6: 5mthex2eACP[c][e]:nad[c]P+ oxidoreductase (A-specific) | 5-methyl-trans-hex-2-enoyl-ACP + H+ + NADPH → 5-methyl-hexanoyl-ACP + NADP+ | cytosol | 1.3.1.10 | - | -
3OAS5M6: 5-methyl-hexanoyl-ACPmalonyl-[acyl-carrier-protein] C-acyltransferase (decarboxylating) | 5-methyl-hexanoyl-ACP + H+ + Malonyl-[acyl-carrier protein] → 7-methyl-3-oxo-octanoyl-ACP + acyl carrier protein + CO2 | cytosol | 2.3.1.41 | g.241166.CDS.2010 and g.241166.CDS.2792 | -
3OAR7M8: 7-methyl-3-oxo-octanoyl-ACPNADP+ oxidoreductase | 7-methyl-3-oxo-octanoyl-ACP + H+ + NADPH ⇌ 7-methyl-3-hydroxy-octanoyl-ACP + NADP+ | cytosol | 1.1.1.100 | g.241166.CDS.602 or g.241166.CDS.2227 or g.241166.CDS.2585 or g.241166.CDS.349 or g.241166.CDS.2145 or g.241166.CDS.1379 | -
3HAD7M8: 7-methyl-3-hydroxy-octanoyl-ACP hydro-lyase | 7-methyl-3-hydroxy-octanoyl-ACP → 7-methyl-trans-oct-2-enoyl-ACP + H2O | cytosol | 4.2.1.59 | - | -
EAR7M8: 7mtoct2eACP[c][e]:nad[c]P+ oxidoreductase (A-specific) | 7-methyl-trans-oct-2-enoyl-ACP + H+ + NADPH → 7-methyl-octanoyl-ACP + NADP+ | cytosol | 1.3.1.10 | - | -
3OAS7M8: 7-methyl-octanoyl-ACPmalonyl-[acyl-carrier-protein] C-acyltransferase (decarboxylating) | 7-methyl-octanoyl-ACP + H+ + Malonyl-[acyl-carrier protein] → 9-methyl-3-oxo-decanoyl-ACP + acyl carrier protein + CO2 | cytosol | 2.3.1.41 | g.241166.CDS.2792 and g.241166.CDS.2010 | -
3OAR9M10: 9-methyl-3-oxo-decanoyl-ACPNADP+ oxidoreductase | 9-methyl-3-oxo-decanoyl-ACP + H+ + NADPH ⇌ 9-methyl-3-hydroxy-decanoyl-ACP + NADP+ | cytosol | 1.1.1.100 | g.241166.CDS.602 or g.241166.CDS.2585 or g.241166.CDS.2227 or g.241166.CDS.349 or g.241166.CDS.2145 or g.241166.CDS.1379 | -
3HAD9M10: 9-methyl-3-hydroxy-decanoyl-ACP hydro-lyase | 9-methyl-3-hydroxy-decanoyl-ACP → 9-methyl-trans-dec-2-enoyl-ACP + H2O | cytosol | 4.2.1.59 | - | -
EAR9M10x: 9-methyl-trans-dec-2-enoyl-ACPNAD+ oxidoreductase (A-specific) | 9-methyl-trans-dec-2-enoyl-ACP + H+ + NADH → 9-methyl-decanoyl-ACP + NAD+ | cytosol | 1.3.1.9 | - | -
3OAS9M10: 9-methyl-decanoyl-ACPmalonyl-[acyl-carrier-protein] C-acyltransferase (decarboxylating) | 9-methyl-decanoyl-ACP + H+ + Malonyl-[acyl-carrier protein] → 11-methyl-3-oxo-dodecanoyl-ACP + acyl carrier protein + CO2 | cytosol | 2.3.1.41 | g.241166.CDS.2010 and g.241166.CDS.2792 | -
3OAR11M12: 11-methyl-3-oxo-dodecanoyl-ACPNADP+ oxidoreductase | 11-methyl-3-oxo-dodecanoyl-ACP + H+ + NADPH ⇌ 11-methyl-3-hydroxy-dodecanoyl-ACP + NADP+ | cytosol | 1.1.1.100 | g.241166.CDS.1379 or g.241166.CDS.2145 or g.241166.CDS.349 or g.241166.CDS.2227 or g.241166.CDS.2585 or g.241166.CDS.602 | -
3HAD11M12: 11-methyl-3-hydroxy-dodecanoyl-ACP hydro-lyase | 11-methyl-3-hydroxy-dodecanoyl-ACP → 11-methyl-trans-dodec-2-enoyl-ACP + H2O | cytosol | 4.2.1.59 | - | -
EAR11M12x: 11-methyl-trans-dodec-2-enoyl-ACPNAD+ oxidoreductase (A-specific) | 11-methyl-trans-dodec-2-enoyl-ACP + H+ + NADH → 11-methyl-dodecanoyl-ACP + NAD+ | cytosol | 1.3.1.9 | - | -
3OAS11M12: 11-methyl-dodecanoyl-ACPmalonyl-[acyl-carrier-protein] C-acyltransferase (decarboxylating) | 11-methyl-dodecanoyl-ACP + H+ + Malonyl-[acyl-carrier protein] → 13-methyl-3-oxo-tetra-decanoyl-ACP + acyl carrier protein + CO2 | cytosol | 2.3.1.41 | g.241166.CDS.2010 and g.241166.CDS.2792 | -
3OAR13M14: 13-methyl-3-oxo-tetra-decanoyl-ACPNADP+ oxidoreductase | 13-methyl-3-oxo-tetra-decanoyl-ACP + H+ + NADPH ⇌ 13-methyl-3-hydroxy-tetra-decanoyl-ACP + NADP+ | cytosol | 1.1.1.100 | g.241166.CDS.2585 or g.241166.CDS.2227 or g.241166.CDS.602 or g.241166.CDS.2145 or g.241166.CDS.1379 or g.241166.CDS.349 | -
3HAD13M14: 13-methyl-3-hydroxy-tetra-decanoyl-ACP hydro-lyase | 13-methyl-3-hydroxy-tetra-decanoyl-ACP → 13-methyl-trans-tetra-dec-2-enoyl-ACP + H2O | cytosol | 4.2.1.59 | - | -
EAR13M14x: 13-methyl-trans-tetra-dec-2-enoyl-ACPNAD+ oxidoreductase (A-specific) | 13-methyl-trans-tetra-dec-2-enoyl-ACP + H+ + NADH → 13-methyl-tetra-decanoyl-ACP + NAD+ | cytosol | 1.3.1.9 | - | -
3OAS13M14: 13-methyl-tetra-decanoyl-ACPmalonyl-[acyl-carrier-protein] C-acyltransferase (decarboxylating) | 13-methyl-tetra-decanoyl-ACP + H+ + Malonyl-[acyl-carrier protein] → 15-methyl-3-oxo-hexa-decanoyl-ACP + acyl carrier protein + CO2 | cytosol | 2.3.1.41 | g.241166.CDS.2792 and g.241166.CDS.2010 | -
3OAR15M16: 15-methyl-3-oxo-hexa-decanoyl-ACPNADP+ oxidoreductase | 15-methyl-3-oxo-hexa-decanoyl-ACP + H+ + NADPH ⇌ 15-methyl-3-hydroxy-hexa-decanoyl-ACP + NADP+ | cytosol | 1.1.1.100 | g.241166.CDS.2145 or g.241166.CDS.1379 or g.241166.CDS.349 or g.241166.CDS.2227 or g.241166.CDS.2585 or g.241166.CDS.602 | -
3HAD15M16: 15-methyl-3-hydroxy-hexa-decanoyl-ACP hydro-lyase | 15-methyl-3-hydroxy-hexa-decanoyl-ACP → 15-methyl-trans-hexa-dec-2-enoyl-ACP + H2O | cytosol | 4.2.1.59 | - | -
EAR15M16: 15mtpalm2eACP[c][e]:nad[c]P+ oxidoreductase (A-specific) | 15-methyl-trans-hexa-dec-2-enoyl-ACP + H+ + NADPH → 15-methyl-hexa-decanoyl-ACP + NADP+ | cytosol | 1.3.1.10 | - | -
3OAS4M3O6: 4-methyl-3-oxo-hexanoyl-ACPmalonyl-[acyl-carrier-protein] C-acyltransferase (decarboxylating) | 2-methylbutanoyl-ACP,2-methylbutyryl-ACP + H+ + Malonyl-[acyl-carrier protein] → 4-methyl-3-oxo-hexanoyl-ACP + acyl carrier protein + CO2 | cytosol | 2.3.1.41 | g.241166.CDS.2792 and g.241166.CDS.2010 | -
3OAR4M6: 4-methyl-3-oxo-hexanoyl-ACPNADP+ oxidoreductase | 4-methyl-3-oxo-hexanoyl-ACP + H+ + NADPH ⇌ 4-methyl-3-hydroxy-hexanoyl-ACP + NADP+ | cytosol | 1.1.1.100 | g.241166.CDS.1379 or g.241166.CDS.2145 or g.241166.CDS.349 or g.241166.CDS.2585 or g.241166.CDS.2227 or g.241166.CDS.602 | -
3HAD4M6: 4-methyl-3-hydroxy-hexanoyl-ACP hydro-lyase | 4-methyl-3-hydroxy-hexanoyl-ACP → 4-methyl-trans-hex-2-enoyl-ACP + H2O | cytosol | 4.2.1.59 | - | -
EAR4M6: 4mthex2eACP[c][e]:nad[c]P+ oxidoreductase (A-specific) | 4-methyl-trans-hex-2-enoyl-ACP + H+ + NADPH → 4-methyl-hexanoyl-ACP + NADP+ | cytosol | 1.3.1.10 | - | -
3OAS4M6: 4-methyl-hexanoyl-ACPmalonyl-[acyl-carrier-protein] C-acyltransferase (decarboxylating) | 4-methyl-hexanoyl-ACP + H+ + Malonyl-[acyl-carrier protein] → 6-methyl-3-oxo-octanoyl-ACP + acyl carrier protein + CO2 | cytosol | 2.3.1.41 | g.241166.CDS.2792 and g.241166.CDS.2010 | -
3OAR6M8: 6-methyl-3-oxo-octanoyl-ACPNADP+ oxidoreductase | 6-methyl-3-oxo-octanoyl-ACP + H+ + NADPH ⇌ 6-methyl-3-hydroxy-octanoyl-ACP + NADP+ | cytosol | 1.1.1.100 | g.241166.CDS.602 or g.241166.CDS.2227 or g.241166.CDS.2585 or g.241166.CDS.349 or g.241166.CDS.2145 or g.241166.CDS.1379 | -
3HAD6M8: 6-methyl-3-hydroxy-octanoyl-ACP hydro-lyase | 6-methyl-3-hydroxy-octanoyl-ACP → 6-methyl-trans-oct-2-enoyl-ACP + H2O | cytosol | 4.2.1.59 | - | -
EAR6M8x: 6-methyl-trans-oct-2-enoyl-ACPNAD+ oxidoreductase (A-specific) | 6-methyl-trans-oct-2-enoyl-ACP + H+ + NADH → 6-methyl-octanoyl-ACP + NAD+ | cytosol | 1.3.1.9 | - | -
3OAS6M8: 6-methyl-octanoyl-ACPmalonyl-[acyl-carrier-protein] C-acyltransferase (decarboxylating) | 6-methyl-octanoyl-ACP + H+ + Malonyl-[acyl-carrier protein] → 8-methyl-3-oxo-decanoyl-ACP + acyl carrier protein + CO2 | cytosol | 2.3.1.41 | g.241166.CDS.2010 and g.241166.CDS.2792 | -
3OAR8M10: 8-methyl-3-oxo-decanoyl-ACPNADP+ oxidoreductase | 8-methyl-3-oxo-decanoyl-ACP + H+ + NADPH ⇌ 8-methyl-3-hydroxy-decanoyl-ACP + NADP+ | cytosol | 1.1.1.100 | g.241166.CDS.1379 or g.241166.CDS.2145 or g.241166.CDS.349 or g.241166.CDS.2585 or g.241166.CDS.2227 or g.241166.CDS.602 | -
3HAD8M10: 8-methyl-3-hydroxy-decanoyl-ACP hydro-lyase | 8-methyl-3-hydroxy-decanoyl-ACP → 8-methyl-trans-dec-2-enoyl-ACP + H2O | cytosol | 4.2.1.59 | - | -
EAR8M10x: 8-methyl-trans-dec-2-enoyl-ACPNAD+ oxidoreductase (A-specific) | 8-methyl-trans-dec-2-enoyl-ACP + H+ + NADH → 8-methyl-decanoyl-ACP + NAD+ | cytosol | 1.3.1.9 | - | -
3OAS8M10: 8-methyl-decanoyl-ACPmalonyl-[acyl-carrier-protein] C-acyltransferase (decarboxylating) | 8-methyl-decanoyl-ACP + H+ + Malonyl-[acyl-carrier protein] → 10-methyl-3-oxo-dodecanoyl-ACP + acyl carrier protein + CO2 | cytosol | 2.3.1.41 | g.241166.CDS.2010 and g.241166.CDS.2792 | -
3OAR10M12: 10-methyl-3-oxo-dodecanoyl-ACPNADP+ oxidoreductase | 10-methyl-3-oxo-dodecanoyl-ACP + H+ + NADPH ⇌ 10-methyl-3-hydroxy-dodecanoyl-ACP + NADP+ | cytosol | 1.1.1.100 | g.241166.CDS.2585 or g.241166.CDS.2227 or g.241166.CDS.602 or g.241166.CDS.1379 or g.241166.CDS.2145 or g.241166.CDS.349 | -
3HAD10M12: 10-methyl-3-hydroxy-dodecanoyl-ACP hydro-lyase | 10-methyl-3-hydroxy-dodecanoyl-ACP → 10-methyl-trans-dodec-2-enoyl-ACP + H2O | cytosol | 4.2.1.59 | - | -
EAR10M12: 10mtddec2eACP[c][e]:nad[c]P+ oxidoreductase (A-specific) | 10-methyl-trans-dodec-2-enoyl-ACP + H+ + NADPH → 10-methyl-dodecanoyl-ACP + NADP+ | cytosol | 1.3.1.10 | - | -
3OAS10M12: 10-methyl-dodecanoyl-ACPmalonyl-[acyl-carrier-protein] C-acyltransferase (decarboxylating) | 10-methyl-dodecanoyl-ACP + H+ + Malonyl-[acyl-carrier protein] → 12-methyl-3-oxo-tetra-decanoyl-ACP + acyl carrier protein + CO2 | cytosol | 2.3.1.41 | g.241166.CDS.2792 and g.241166.CDS.2010 | -
3OAR12M14: 12-methyl-3-oxo-tetra-decanoyl-ACPNADP+ oxidoreductase | 12-methyl-3-oxo-tetra-decanoyl-ACP + H+ + NADPH ⇌ 12-methyl-3-hydroxy-tetra-decanoyl-ACP + NADP+ | cytosol | 1.1.1.100 | g.241166.CDS.349 or g.241166.CDS.2145 or g.241166.CDS.1379 or g.241166.CDS.602 or g.241166.CDS.2227 or g.241166.CDS.2585 | -
3HAD12M14: 12-methyl-3-hydroxy-tetra-decanoyl-ACP hydro-lyase | 12-methyl-3-hydroxy-tetra-decanoyl-ACP → 12-methyl-trans-tetra-dec-2-enoyl-ACP + H2O | cytosol | 4.2.1.59 | - | -
EAR12M14x: 12-methyl-trans-tetra-dec-2-enoyl-ACPNAD+ oxidoreductase (A-specific) | 12-methyl-trans-tetra-dec-2-enoyl-ACP + H+ + NADH → 12-methyl-tetra-decanoyl-ACP + NAD+ | cytosol | 1.3.1.9 | - | -
3OAS12M14: 12-methyl-tetra-decanoyl-ACPmalonyl-[acyl-carrier-protein] C-acyltransferase (decarboxylating) | 12-methyl-tetra-decanoyl-ACP + H+ + Malonyl-[acyl-carrier protein] → 14-methyl-3-oxo-hexa-decanoyl-ACP + acyl carrier protein + CO2 | cytosol | 2.3.1.41 | g.241166.CDS.2792 and g.241166.CDS.2010 | -
3OAR14M16: 14-methyl-3-oxo-hexa-decanoyl-ACPNADP+ oxidoreductase | 14-methyl-3-oxo-hexa-decanoyl-ACP + H+ + NADPH ⇌ 14-methyl-3-hydroxy-hexa-decanoyl-ACP + NADP+ | cytosol | 1.1.1.100 | g.241166.CDS.602 or g.241166.CDS.2585 or g.241166.CDS.2227 or g.241166.CDS.349 or g.241166.CDS.1379 or g.241166.CDS.2145 | -
3HAD14M16: 14-methyl-3-hydroxy-hexa-decanoyl-ACP hydro-lyase | 14-methyl-3-hydroxy-hexa-decanoyl-ACP → 14-methyl-trans-hexa-dec-2-enoyl-ACP + H2O | cytosol | 4.2.1.59 | - | -
EAR14M16: 14mtpalm2eACP[c][e]:nad[c]P+ oxidoreductase (A-specific) | 14-methyl-trans-hexa-dec-2-enoyl-ACP + H+ + NADPH → 14-methyl-hexa-decanoyl-ACP + NADP+ | cytosol | 1.3.1.10 | - | -
3OAS4M5: 4-methyl-pentanoyl-ACPmalonyl-[acyl-carrier-protein] C-acyltransferase (decarboxylating) | 4-methyl-pentanoyl-ACP + H+ + Malonyl-[acyl-carrier protein] → 6-methyl-3-oxo-heptanoyl-ACP + acyl carrier protein + CO2 | cytosol | 2.3.1.41 | g.241166.CDS.2792 and g.241166.CDS.2010 | -
3OAR6M7: 6-methyl-3-oxo-heptanoyl-ACPNADP+ oxidoreductase | 6-methyl-3-oxo-heptanoyl-ACP + H+ + NADPH ⇌ 6-methyl-3-hydroxy-heptanoyl-ACP + NADP+ | cytosol | 1.1.1.100 | g.241166.CDS.2585 or g.241166.CDS.2227 or g.241166.CDS.602 or g.241166.CDS.1379 or g.241166.CDS.2145 or g.241166.CDS.349 | -
3OAS60: 3-oxoacyl-[acyl-carrier-protein] synthase (n-C6:0) | Butyryl-ACP (n-C4:0ACP) + H+ + Malonyl-[acyl-carrier protein] → 3-Oxohexanoyl-[acyl-carrier protein] + acyl carrier protein + CO2 | cytosol | 2.3.1.41 | g.241166.CDS.2010 and g.241166.CDS.2792 | -
3OAR60: 3-oxoacyl-[acyl-carrier-protein] reductase (n-C6:0) | 3-Oxohexanoyl-[acyl-carrier protein] + H+ + NADPH ⇌ (R)-3-Hydroxyhexanoyl-[acyl-carrier protein] + NADP+ | cytosol | 1.1.1.100 | g.241166.CDS.1379 or g.241166.CDS.2145 or g.241166.CDS.349 or g.241166.CDS.2585 or g.241166.CDS.2227 or g.241166.CDS.602 | -
3OAS6M7: 6-methyl-heptanoyl-ACPmalonyl-[acyl-carrier-protein] C-acyltransferase (decarboxylating) | 6-methyl-heptanoyl-ACP + H+ + Malonyl-[acyl-carrier protein] → 8-methyl-3-oxo-nonanoyl-ACP + acyl carrier protein + CO2 | cytosol | 2.3.1.41 | g.241166.CDS.2792 and g.241166.CDS.2010 | -
3OAR8M9: 8-methyl-3-oxo-nonanoyl-ACPNADP+ oxidoreductase | 8-methyl-3-oxo-nonanoyl-ACP + H+ + NADPH ⇌ 8-methyl-3-hydroxy-nonanoyl-ACP + NADP+ | cytosol | 1.1.1.100 | g.241166.CDS.2585 or g.241166.CDS.2227 or g.241166.CDS.602 or g.241166.CDS.2145 or g.241166.CDS.1379 or g.241166.CDS.349 | -
3OAS80: 3-oxoacyl-[acyl-carrier-protein] synthase (n-C8:0) | H+ + Hexanoyl-ACP (n-C6:0ACP) + Malonyl-[acyl-carrier protein] → 3-Oxooctanoyl-[acyl-carrier protein] + acyl carrier protein + CO2 | cytosol | 2.3.1.41 | g.241166.CDS.2010 and g.241166.CDS.2792 | -
3OAR80: 3-oxoacyl-[acyl-carrier-protein] reductase (n-C8:0) | 3-Oxooctanoyl-[acyl-carrier protein] + H+ + NADPH ⇌ (R)-3-Hydroxyoctanoyl-[acyl-carrier protein] + NADP+ | cytosol | 1.1.1.100 | g.241166.CDS.2585 or g.241166.CDS.2227 or g.241166.CDS.602 or g.241166.CDS.2145 or g.241166.CDS.1379 or g.241166.CDS.349 | -
3OAS8M9: 8-methyl-nonanoyl-ACPmalonyl-[acyl-carrier-protein] C-acyltransferase (decarboxylating) | 8-methyl-nonanoyl-ACP + H+ + Malonyl-[acyl-carrier protein] → 10-methyl-3-oxo-undecanoyl-ACP + acyl carrier protein + CO2 | cytosol | 2.3.1.41 | g.241166.CDS.2010 and g.241166.CDS.2792 | -
3OAR10M11: 10-methyl-3-oxo-undecanoyl-ACPNADP+ oxidoreductase | 10-methyl-3-oxo-undecanoyl-ACP + H+ + NADPH ⇌ 10-methyl-3-hydroxy-undecanoyl-ACP + NADP+ | cytosol | 1.1.1.100 | g.241166.CDS.2145 or g.241166.CDS.1379 or g.241166.CDS.349 or g.241166.CDS.2585 or g.241166.CDS.2227 or g.241166.CDS.602 | -
EAR121x: enoyl-[acyl-carrier-protein] reductase (NADH) (n-C12:1) | H+ + NADH + trans-3-cis-5-dodecenoyl-[acyl-carrier protein] → cis-dodec-5-enoyl-[acyl-carrier protein] (n-C12:1) + NAD+ | cytosol | 1.3.1.9 | - | -
3OAS141: 3-oxoacyl-[acyl-carrier-protein] synthase (n-C14:1) | cis-dodec-5-enoyl-[acyl-carrier protein] (n-C12:1) + H+ + Malonyl-[acyl-carrier protein] → 3-oxo-cis-myristol-7-eoyl-[acyl-carrier protein] + acyl carrier protein + CO2 | cytosol | 2.3.1.41 | - | -
ECOAH1R: 3-hydroxyacyl-CoA ((R)-3-hydroxybutanoyl-CoA) | (R)-3-hydroxybutanoyl-CoA(4-) ⇌ crotonoyl-CoA(4-) + H2O | cytosol | 4.2.1.55 | g.241166.CDS.836 | -
ECOAH1: 3-hydroxyacyl-CoA dehydratase (3-hydroxybutanoyl-CoA) | (S)-3-hydroxybutanoyl-CoA(4-) ⇌ crotonoyl-CoA(4-) + H2O | cytosol | 4.2.1.17 | - | -
HACD1: 3-hydroxyacyl-CoA dehydrogenase (acetoacetyl-CoA) | Acetoacetyl-CoA + H+ + NADH ⇌ (S)-3-hydroxybutanoyl-CoA(4-) + NAD+ | cytosol | 1.1.1.35 | - | -
KAS14: beta-ketoacyl-ACP synthase | Acetyl-ACP + H+ + Malonyl-[acyl-carrier protein] → acyl carrier protein + Acetoacetyl-ACP + CO2 | cytosol | 2.3.1.41 | g.241166.CDS.2010 and g.241166.CDS.2792 | -
3OAR40: 3-oxoacyl-[acyl-carrier-protein] reductase (n-C4:0) | Acetoacetyl-ACP + H+ + NADPH ⇌ (3R)-3-Hydroxyacyl-[acyl-carrier protein] + NADP+ | cytosol | 1.1.1.100 | g.241166.CDS.2227 or g.241166.CDS.2585 or g.241166.CDS.602 or g.241166.CDS.1379 or g.241166.CDS.2145 or g.241166.CDS.349 | -